One subsystem of EMBL GEMs Photobacterium swingsii CAIM 1393, a genome-scale metabolic model of Photobacterium swingsii CAIM 1393: 41 reactions and 31 genes.
The model file names no subsystems; reactions are grouped by the subsystem or pathway that their identifiers have in BiGG, VMH, KEGG or MetaCyc, so a group may be only a fragment of its pathway.

- Arsenate + 2 Reduced glutathione => Arsenite + Oxidized glutathione + H2O in the cytosol. Arsenate reductase (EC 1.20.4.1), encoded by arsC.
- Calcium [cytosol] + Sodium [periplasm] <=> Sodium [cytosol] + Calcium [periplasm]. Calcium / sodium antiporter (1:1), no gene assigned.
- H+ [cytosol] + 2 Chloride [periplasm] => 2 Chloride [cytosol] + H+ [periplasm]. Chloride transport out via proton antiport (2:1) (periplasm), encoded by WP_048900319.1.
- ATP [cytosol] + Cu2+ [cytosol] + H2O [cytosol] => ADP [cytosol] + H+ [cytosol] + Phosphate [cytosol] + Cu2+ [periplasm]. Copper (Cu+2) ABC transporter (periplasm) (EC 3.6.3.4), encoded by OCU77_RS09375.
- Hydrogen cyanide + Thiosulfate => H+ + Sulfite + Thiocyanate in the periplasm. Cyanide sulfurtransferase (periplasmic) (EC 2.8.1.1), encoded by OCU77_RS07265 or OCU77_RS21455.
- ATP [cytosol] + H2O [cytosol] + Fe2+ [periplasm] => ADP [cytosol] + Fe2+ [cytosol] + H+ [cytosol] + Phosphate [cytosol]. Iron (II) transport via ABC system (periplasm), encoded by feoB.
- Fe2+ [periplasm] + H+ [periplasm] => Fe2+ [cytosol] + H+ [cytosol]. Iron (II) transport in via proton symport (periplasm), encoded by OCU77_RS24770.
- ATP [cytosol] + H2O [cytosol] + Fe3+ [periplasm] => ADP [cytosol] + Fe3+ [cytosol] + H+ [cytosol] + Phosphate [cytosol]. Iron (III) transport via ABC system (periplasm to cytoplasm) (EC 3.6.3.30), encoded by OCU77_RS02200 and OCU77_RS02205 and OCU77_RS02210.
- ATP [cytosol] + H2O [cytosol] + Fe(III)hydroxamate [periplasm] => ADP [cytosol] + Fe(III)hydroxamate [cytosol] + H+ [cytosol] + Phosphate [cytosol]. Ferric-dicitrate transport via ABC system (periplasm), encoded by fhuB and OCU77_RS22215 and WP_053111748.1.
- 2 Fe(III)hydroxamate + Reduced riboflavin => 2 Fe2+ + 2 Fe(III)hydoxamate, unloaded + 2 H+ + Riboflavin in the cytosol. Fe(III)hydroxamate reductase, no gene assigned.
- Fe(III)hydoxamate, unloaded [cytosol] + H+ [periplasm] => H+ [cytosol] + Fe(III)hydoxamate, unloaded [periplasm]. Fe(III)hydroxamate unloaded secretion, no gene assigned.
- Fe(III)hydoxamate, unloaded [periplasm] + H+ [periplasm] => H+ [cytosol] + Fe(III)hydoxamate, unloaded [extracellular space]. Fe(III)hydroxamate unloaded secretion (extracellular), no gene assigned.
- Enterochelin [periplasm] + H+ [periplasm] => H+ [cytosol] + Enterochelin [extracellular space]. Enterochelin transport (secretion periplasm), encoded by OCU77_RS21910.
- Mn2+ [cytosol] + H+ [periplasm] => H+ [cytosol] + Mn2+ [periplasm]. Manganese (Mn+2) transport out via proton antiport (periplasm), encoded by WP_048899323.1.
- ATP [cytosol] + H2O [cytosol] + Molybdate [periplasm] => ADP [cytosol] + H+ [cytosol] + Molybdate [cytosol] + Phosphate [cytosol]. Molybdate transport via ABC system (periplasm) (EC 3.6.3.29), encoded by modB and modC and WP_084711713.1.
- Nitrous oxide [periplasm] <=> Nitrous oxide [cytosol]. Nitrious oxide transport (diffusion), spontaneous (no gene).
- Sodium [cytosol] + H+ [periplasm] => H+ [cytosol] + Sodium [periplasm]. Sodium transport out via proton antiport (cytoplasm to periplasm), encoded by punC or OCU77_RS01630 or OCU77_RS16930.
- Ammonium [periplasm] <=> Ammonium [cytosol]. Ammonia reversible transport (periplasm), spontaneous (no gene).
- Nickel [cytosol] + H+ [periplasm] => H+ [cytosol] + Nickel [periplasm]. Nickle (Ni+2) transport out via proton antiport (periplasm), encoded by WP_048899323.1.
- Nitric oxide [periplasm] <=> Nitric oxide [cytosol]. NO transport (diffusion), spontaneous (no gene).
- O2 [periplasm] <=> O2 [cytosol]. O2 transport via diffusion (periplasm), spontaneous (no gene).
- ATP [cytosol] + H2O [cytosol] + Phosphate [periplasm] => ADP [cytosol] + H+ [cytosol] + 2 Phosphate [cytosol]. Phosphate transport via ABC system (uptake, periplasm) (EC 3.6.3.27), encoded by OCU77_RS13650 and pstA and pstB and OCU77_RS13670.
- H+ [periplasm] + Salmochelin-S2-Fe-III [extracellular space] => H+ [cytosol] + Salmochelin-S2-Fe-III [periplasm]. Salmochelin s2 Fe III import, no gene assigned.
- ATP [cytosol] + H2O [cytosol] + Salmochelin-S2-Fe-III [periplasm] => ADP [cytosol] + H+ [cytosol] + Phosphate [cytosol] + Salmochelin-S2-Fe-III [cytosol]. Salmochelin s2 Fe III transport via ABC system periplasm, no gene assigned.
- Reduced riboflavin + 2 Salmochelin-S2-Fe-III => 2 Fe2+ + 2 H+ + Riboflavin + 2 Salmochelin-S2 in the cytosol. Salmochelin s2 Fe III reduction and offloading, no gene assigned.
- H2O + Salmochelin-S2 => Salmochelin-S1 + Salmochelin-SX in the cytosol. Salmochelin s2 hydrolase, no gene assigned.
- H2O + Salmochelin-S1 => 2,3-dihydroxybenzoylserine + Salmochelin-SX in the cytosol. Salmochelin s1 hydrolase, no gene assigned.
- H2O + Salmochelin-S4-Fe-III => Salmochelin-S2-Fe-III in the periplasm. Salmochelin s4 fe3 hydrolase, no gene assigned.
- H+ [periplasm] + Sulfate [periplasm] => H+ [cytosol] + Sulfate [cytosol]. Sulfate transport in via proton symport (periplasm to cytoplasm), encoded by dauA.
- ATP [cytosol] + H2O [cytosol] + Sulfate [periplasm] => ADP [cytosol] + H+ [cytosol] + Phosphate [cytosol] + Sulfate [cytosol]. Sulfate transport via ABC system (periplasm) (EC 3.6.3.25), encoded by modB and modC and WP_084711713.1.
- Cadmium [cytosol] + H+ [periplasm] => H+ [cytosol] + Cadmium [periplasm]. Cadmium (Cd+2) transport out via proton antiport (periplasm), encoded by WP_048899323.1.
- Cadmium [periplasm] => Cadmium [cytosol]. Cadmium (+2) transport in via permease (no H+), no gene assigned.
- ATP [cytosol] + H2O [cytosol] + Co2+ [periplasm] => ADP [cytosol] + Co2+ [cytosol] + H+ [cytosol] + Phosphate [cytosol]. Cobalt II transport via ABC system periplasm I, no gene assigned.
- Co2+ [cytosol] + H+ [periplasm] => H+ [cytosol] + Co2+ [periplasm]. Cobalt (Co+2) transport out via proton antiport (periplasm), encoded by WP_048899323.1.
- Co2+ [periplasm] => Co2+ [cytosol]. Cobalt transport in via permease (no H+), no gene assigned.
- H+ [periplasm] + Potassium [periplasm] => H+ [cytosol] + Potassium [cytosol]. Potassium transport in via proton symport (periplasm), encoded by trkA or (OCU77_RS06235 and trkA) or (OCU77_RS00095 and trkA) or (OCU77_RS06235 and OCU77_RS00095 and trkA).
- Potassium [cytosol] + H+ [periplasm] => H+ [cytosol] + Potassium [periplasm]. Potassium transport out via proton antiport (periplasm), encoded by punC or OCU77_RS16930 or OCU77_RS24015.
- H+ [periplasm] + Nitrite [periplasm] <=> H+ [cytosol] + Nitrite [cytosol]. Nitrite transport in via proton symport, reversible (periplasm), encoded by nirC.
- Nitrite [cytosol] + Nitrate [periplasm] => Nitrate [cytosol] + Nitrite [periplasm]. Nitrate transport in via nitrite antiport (periplasm), no gene assigned.
- Zinc [cytosol] + H+ [periplasm] => H+ [cytosol] + Zinc [periplasm]. Zinc (Zn+2) transport out via proton antiport (periplasm), encoded by WP_048899323.1.
- Zinc [periplasm] => Zinc [cytosol]. Zinc transport in via permease (no H+), no gene assigned.

Subsystem: Inorganic Ion Transport and Metabolism